Serine biosynthesis in Parasphingorhabdus litoris DSM 22379

Genome GCF_020906275.1 (Alphaproteobacteria); 4 of 4 orthologous groups present.

- SerA, Phosphoglycerate dehydrogenase (COG0111; EC 1.1.1.95): BS29_RS05250 (WP_229956166.1, 320 aa), BS29_RS14535 (WP_229954357.1, 527 aa)
  (2R)-3-phosphoglycerate + NAD(+) = 3-phosphooxypyruvate + NADH + H(+)
- SerC, Phosphoserine aminotransferase (COG1932; EC 2.6.1.52): BS29_RS14540 (WP_229954358.1, 389 aa)
  (1) O-phospho-L-serine + 2-oxoglutarate = 3-phosphooxypyruvate + L-glutamate. (2) 4-(phosphooxy)-L-threonine + 2-oxoglutarate = (R)-3-hydroxy-2-oxo-4-phosphooxybutanoate + L-glutamate
- SerB, Phosphoserine phosphatase (COG0560; EC 3.1.3.3): BS29_RS08645 (WP_229956777.1, 293 aa), BS29_RS10365 (WP_229953580.1, 576 aa), BS29_RS14830 (WP_229954414.1, 223 aa)
  (1) O-phospho-L-serine + H2O = L-serine + phosphate. (2) O-phospho-D-serine + H2O = D-serine + phosphate
- GlyA, Glycine/serine hydroxymethyltransferase (COG0112; EC 2.1.2.1): BS29_RS10960 (WP_229953694.1, 435 aa)
  (6R)-5,10-methylene-5,6,7,8-tetrahydrofolate + glycine + H2O = (6S)-5,6,7,8-tetrahydrofolate + L-serine
